Exopolysaccharide biosynthesis - Prosthecochloris sp. GSB1
KEGG pathway pros00543
Organism: Prosthecochloris sp. GSB1 (Prokaryotes > Bacteria > Chlorobiota > Prosthecochloris)
Projected from a reference pathway through KEGG orthologs, so not all of it need apply to this organism.
Class: Metabolism > Glycan biosynthesis and metabolism

Extracellular polysaccharides or exopolysaccharides (EPS) are diverse macromolecules synthesized by microorganisms and secreted into the surrounding environment. Major parts of biofilms for bacterial communities are formed by exopolysaccharides, such as colonic acid, alginate, Psl polysaccharide, poly-N-acetyl-glucosamine and vibrio polysaccharide. Other examples of EPSs include amylovoran and stewartan in plant-pathogenic bacteria, as well as industrially used xanthan.

Genes:
  CHL67_00440: hypothetical protein [K02851; EC 2.7.8.33, 2.7.8.35]
  CHL67_02490: hypothetical protein [K02851; EC 2.7.8.33, 2.7.8.35]
  CHL67_05695: glucosaminyltransferase [K11936; EC 2.4.1.-]
  cysE (CHL67_03520): serine O-acetyltransferase [K00640; EC 2.3.1.30]
